Frmd5
Organism: Mus musculus (translated from human by orthology)
Identifier: Q6P5H6
Protein name: FERM domain-containing protein 5

Regulation collected from pathway and interaction resources:
- Ar (Androgen receptor) regulates transcription of Frmd5 [HTRIdb; PMID 20610535]
- Foxp3 (Forkhead box protein P3) regulates transcription of Frmd5 [HTRIdb; PMID 20554955]
- Tp53 (Cellular tumor antigen p53) induces transcription of Frmd5 [ExTRI, PAZAR, TRRUST, DoRothEA confidence A; PMID 19139068]
- Binding partners, no direction known: Nelfcd [HPRD, SPIKE; PMID 16169070]